Model Exported from COBRA Toolbox (emilpaulitz/PCM): MetaCyc:L-arginine degradation VI (arginase 2 pathway)
Organism: Adiantum capillus-veneris
3 reactions and 4 genes.

reaction | equation | compartment | EC | gene rule | PMID
R03314: (spontaneous) | L-glutamic <=> H2O, water + H+, proton + (S)-1-pyrroline-5-carboxylate | chloroplast | - | - | -
R00551: L-arginine amidinohydrolase | H2O, water + L-Arginine <=> L-Ornithine + Urea | chloroplast | 3.5.3.1 | At4g08870 | -
R00667: L-ornithine:2-oxo-acid aminotransferase | alpha-Ketoglutarate, 2-Oxoglutarate + L-Ornithine + H+, proton <=> Glutamate + L-glutamic | chloroplast | 2.6.1.13 | GRMZM2G119583_T02.CDS or GRMZM2G119583_T01.CDS or GRMZM2G005973_T01.CDS | -